# Protein homeostasis > ubiquitin-proteasome system > ubiquitin-fold protein deconjugation > ubiquitin deconjugation > UBP deubiquitinase activities > deubiquitinase (UBP15-21)

Organism: Capsicum annuum
Source: MapMan bin assignment (PLAZA 5.0)

Genes assigned to this bin (4):
CAN.G375.91, CAN.G475.43, CAN.G566.63, CAN.G908.2

Identifier: 19.2.3.1.1.6
Parent bin: Protein homeostasis > ubiquitin-proteasome system > ubiquitin-fold protein deconjugation > ubiquitin deconjugation > UBP deubiquitinase activities
